A KEGG organism pathway
Organism: Olleya sp. Bg11-27 (Prokaryotes > Bacteria > Bacteroidota > Olleya)
The steps and any description are KEGG's general ones. This genome's genes are matched to them by orthology.

[Genes]
- CW732_08500: molecular chaperone HtpG [K04079]
- CW732_15990: heat-shock protein [K13993]

This pathway is Protein processing in endoplasmic reticulum - Olleya sp. Bg11-27.
KEGG pathway oll04141
Class: Genetic Information Processing > Folding, sorting and degradation

The endoplasmic reticulum (ER) is a subcellular organelle where proteins are folded with the help of lumenal chaperones. Newly synthesized peptides enter the ER via the sec61 pore and are glycosylated. Correctly folded proteins are packaged into transport vesicles that shuttle them to the Golgi complex. Misfolded proteins are retained within the ER lumen in complex with molecular chaperones. Proteins that are terminally misfolded bind to BiP and are directed toward degradation through the proteasome in a process called ER-associated degradation (ERAD). Accumulation of misfolded proteins in the ER causes ER stress and activates a signaling pathway called the unfolded protein response (UPR). In certain severe situations, however, the protective mechanisms activated by the UPR are not sufficient to restore normal ER function and cells die by apoptosis.
